DNA replication in Legionella hackeliae

Class: Genetic information processing. Proteins placed by automatic annotation (unreviewed entries).

Member: ribonucleoside-diphosphate reductase (EC 1.17.4.1). Genes: nrdA (LHA_2237, A0A0A8UR98), nrdB (LHA_2238, A0A0A8UWX9)
  a 2'-deoxyribonucleoside 5'-diphosphate + [thioredoxin]-disulfide + H2O = a ribonucleoside 5'-diphosphate + [thioredoxin]-dithiol [RHEA:23252]
